RASGRP4: predicted functional interactions
Reactome functional interaction network. Organism: Homo sapiens.

RASGRP4 has a predicted functional interaction (classifier score) with SPI1 (0.89).